Organism: Bradyrhizobium neotropicale. Proteins placed by automatic annotation (unreviewed entries).

Sub-pathway: 2,5-dioxopentanoate from D-glucarate
Step 1 of 2: glucarate dehydratase (EC 4.2.1.40). Genes: gudD (AXW67_05035, A0A176ZCV6)
  D-glucarate = 5-dehydro-4-deoxy-D-glucarate + H2O [RHEA:14573]
Step 2 of 2: 5-dehydro-4-deoxyglucarate dehydratase (EC 4.2.1.41). Genes: AXW67_05040 (A0A176ZDK3)
  5-dehydro-4-deoxy-D-glucarate + H(+) = 2,5-dioxopentanoate + CO2 + H2O [RHEA:24608]

Pathway: D-glucarate degradation (carbohydrate acid metabolism) in Bradyrhizobium neotropicale.
